Organism: Alkalibacillus haloalkaliphilus. Proteins placed by automatic annotation (unreviewed entries).

Member: phosphatidylglycerol--prolipoprotein diacylglyceryl transferase (EC 2.5.1.145). Genes: lgt (AHA02nite_25510, A0A511W6P8)
  L-cysteinyl-[prolipoprotein] + a 1,2-diacyl-sn-glycero-3-phospho-(1'-sn-glycerol) = an S-1,2-diacyl-sn-glyceryl-L-cysteinyl-[prolipoprotein] + sn-glycerol 1-phosphate + H(+) [RHEA:56712]

Pathway: lipoprotein biosynthesis (diacylglyceryl transfer) (protein modification) in Alkalibacillus haloalkaliphilus.
